Organism: Streptomyces ficellus. Proteins placed by automatic annotation (unreviewed entries).

Sub-pathway: 4-amino-2-methyl-5-diphosphomethylpyrimidine from 5-amino-1-(5-phospho-D-ribosyl)imidazole
Step 2 of 3: hydroxymethylpyrimidine kinase (EC 2.7.1.49); phosphooxymethylpyrimidine kinase (EC 2.7.4.7). Genes: thiD (EIZ62_08560, A0A6I6FSA5)
  4-amino-5-hydroxymethyl-2-methylpyrimidine + ATP = 4-amino-2-methyl-5-(phosphooxymethyl)pyrimidine + ADP + H(+) [RHEA:23096]
  4-amino-2-methyl-5-(phosphooxymethyl)pyrimidine + ATP = 4-amino-2-methyl-5-(diphosphooxymethyl)pyrimidine + ADP [RHEA:19893]

Sub-pathway: thiamine phosphate from 4-amino-2-methyl-5-diphosphomethylpyrimidine and 4-methyl-5-(2-phosphoethyl)-thiazole
Step 1 of 1: thiamine phosphate synthase (EC 2.5.1.3). Genes: thiE (EIZ62_24595, A0A6I6FUH9)
  2-[(2R,5Z)-2-carboxy-4-methylthiazol-5(2H)-ylidene]ethyl phosphate + 4-amino-2-methyl-5-(diphosphooxymethyl)pyrimidine + 2 H(+) = thiamine phosphate + CO2 + diphosphate [RHEA:47844]
  4-methyl-5-(2-phosphooxyethyl)-thiazole + 4-amino-2-methyl-5-(diphosphooxymethyl)pyrimidine + H(+) = thiamine phosphate + diphosphate [RHEA:22328]
  2-(2-carboxy-4-methylthiazol-5-yl)ethyl phosphate + 4-amino-2-methyl-5-(diphosphooxymethyl)pyrimidine + 2 H(+) = thiamine phosphate + CO2 + diphosphate [RHEA:47848]

Sub-pathway: thiamine diphosphate from thiamine phosphate
Step 1 of 1: thiamine-phosphate kinase (EC 2.7.4.16). Genes: thiL (EIZ62_08565, A0A6I6F5T9)
  thiamine phosphate + ATP = thiamine diphosphate + ADP [RHEA:15913]

Not placed at a step:
Member: glycine oxidase (EC 1.4.3.19). Genes: thiO (EIZ62_24575, A0A6I6FAN7)
  glycine + O2 + H2O = glyoxylate + H2O2 + NH4(+) [RHEA:11532]
Member: phosphomethylpyrimidine synthase (EC 4.1.99.17). Genes: thiC (EIZ62_16480, A0A6I6F7I5)
  5-amino-1-(5-phospho-beta-D-ribosyl)imidazole + S-adenosyl-L-methionine = 4-amino-2-methyl-5-(phosphooxymethyl)pyrimidine + CO + 5'-deoxyadenosine + formate + L-methionine + 3 H(+) [RHEA:24840]
Member: thiazole synthase (EC 2.8.1.10). Genes: thiG (EIZ62_24565, A0A6I6FDB6)
  [ThiS sulfur-carrier protein]-C-terminal-Gly-aminoethanethioate + 2-iminoacetate + 1-deoxy-D-xylulose 5-phosphate = [ThiS sulfur-carrier protein]-C-terminal Gly-Gly + 2-[(2R,5Z)-2-carboxy-4-methylthiazol-5(2H)-ylidene]ethyl phosphate + 2 H2O + H(+) [RHEA:26297]

Pathway: thiamine diphosphate biosynthesis (cofactor biosynthesis) in Streptomyces ficellus.
